Organism: Populus trichocarpa
Source: PlantGSEA

Genes (2):
Potri.004G184900, Potri.009G144800

Gene set: KEGG_PROTEIN_HIRA/HIR1
protein HIRA/HIR1
